One subsystem of 1348632.3 (emmamglass/ProbioticsAndWomensHealth), a genome-scale metabolic model of Pseudolactococcus plantarum NBRC 100936: 60 reactions and 39 genes.
The model file names no subsystems; reactions are grouped by the subsystem or pathway that their identifiers have in BiGG, VMH, KEGG or MetaCyc, so a group may be only a fragment of its pathway.
Gene identifiers with a prefix, such as lpk:LACPI_1021, appear to be sequence matches in KEGG and can belong to other species.

- H2CO3 + H2O + 2 ATP + L-Glutamine => Phosphate + Carbamoylphosphate + 2 ADP + L-Glutamate + 2 H+ in the cytosol. CARBPSYN-RXN (EC 6.3.5.5), encoded by lpk:LACPI_1021 or lpk:LACPI_1022 or haxi:HAALTHF_04080n.
- L-Aspartate + Carbamoylphosphate => N-Carbamoyl-L-aspartate + Phosphate + H+ in the cytosol. ASPCARBTRANS-RXN (EC 2.1.3.2), encoded by smag:AN936_04810 or lpk:LACPI_1020.
- H+ + N-Carbamoyl-L-aspartate <=> H2O + S-Dihydroorotate in the cytosol. Dihydroorotase (EC 3.5.2.3), encoded by lpk:LACPI_1043.
- S-Dihydroorotate + O2 => H2O2 + Orotate in the cytosol. Dihydroorotate Dehydrogenase (Ambiguous) (EC 1.3.3.1, 1.3.98.1), encoded by lpk:LACPI_0826.
- Orotidylic acid + PPi + H+ <=> Orotate + PRPP in the cytosol. OPRT (EC 2.4.2.10), encoded by lrn:CMV25_09380.
- Uracil + PRPP => PPi + H+ + UMP in the cytosol. UMP diphosphorylase (EC 2.4.2.9), encoded by lpk:LACPI_1018 or lpk:LACPI_0580.
- ITP + Uridine <=> IDP + UMP + H+ in the cytosol. ITP:uridine 5'-phosphotransferase (EC 2.7.1.48), encoded by lpk:LACPI_0980.
- ITP + Cytidine <=> CMP + H+ + IDP in the cytosol. ITP:cytidine 5'-phosphotransferase (EC 2.7.1.48), encoded by lpk:LACPI_0980.
- dUTP + Uridine <=> dUDP + H+ + UMP in the cytosol. dUTP:uridine 5'-phosphotransferase (EC 2.7.1.48), encoded by lpk:LACPI_0980.
- dGTP + Uridine <=> dGDP + H+ + UMP in the cytosol. dGTP:uridine 5'-phosphotransferase (EC 2.7.1.48), encoded by lpk:LACPI_0980.
- GTP + Uridine <=> GDP + H+ + UMP in the cytosol. GTP:uridine 5'-phosphotransferase (EC 2.7.1.48), encoded by lpk:LACPI_0980.
- UTP + Uridine <=> UDP + H+ + UMP in the cytosol. UTP:uridine 5'-phosphotransferase (EC 2.7.1.48), encoded by lpk:LACPI_0980.
- Uridine + dCTP <=> H+ + UMP + dCDP in the cytosol. dCTP:uridine 5'-phosphotransferase (EC 2.7.1.48), encoded by lpk:LACPI_0980.
- Uridine + TTP <=> H+ + UMP + dTDP in the cytosol. dTTP:uridine 5'-phosphotransferase (EC 2.7.1.48), encoded by lpk:LACPI_0980.
- ATP + Uridine <=> ADP + H+ + UMP in the cytosol. ATP:uridine 5'-phosphotransferase (EC 2.7.1.48), encoded by lpk:LACPI_0980.
- dATP + Uridine <=> H+ + UMP + dADP in the cytosol. dATP:uridine 5'-phosphotransferase (EC 2.7.1.48), encoded by lpk:LACPI_0980.
- ATP + H+ + UMP <=> ADP + UDP in the cytosol. Ump Kinase (EC 2.7.4.14, 2.7.4.22, 2.7.4.4), encoded by lpk:LACPI_1845 or lpk:LACPI_1453.
- H2O + UMP => Phosphate + Uridine in the cytosol. Rxnqt-4150 (EC 3.1.3.5), encoded by llm:llmg_0192.
- Phosphate + Uridine <=> Uracil + Ribose 1-phosphate in the cytosol. Uridine:Phosphate Alpha-D-Ribosyltransferase (EC 2.4.2.2, 2.4.2.3), encoded by lpk:LACPI_1499.
- Phosphate + Deoxyuridine <=> Uracil + deoxyribose-1-phosphate in the cytosol. deoxyuridine:orthophosphate 2-deoxy-D-ribosyltransferase (EC 2.4.2.1, 2.4.2.23, 2.4.2.3), encoded by lpk:LACPI_1499 or lpk:LACPI_1420.
- Phosphate + Thymidine <=> Thymine + deoxyribose-1-phosphate in the cytosol. Thymidine:Phosphate Deoxy-Alpha-D-Ribosyltransferase (EC 2.4.2.2, 2.4.2.4), encoded by lpk:LACPI_1499.
- Cytosine + Ribose 1-phosphate => Phosphate + Cytidine in the cytosol. Cytidine:orthophosphate alpha-D-ribosyltransferase (EC 2.4.2.2), encoded by lpk:LACPI_1499.
- dCTP + Cytidine <=> CMP + dCDP + H+ in the cytosol. dCTP:cytidine 5'-phosphotransferase (EC 2.7.1.48), encoded by lpk:LACPI_0980.
- H2O + dCDP => dCMP + Phosphate + 2 H+ in the cytosol. dCDP nucleotidohydrolase (EC 3.6.1.12, 3.6.1.6), encoded by msx:AU14_02600.
- ATP + H+ + dCMP <=> ADP + dCDP in the cytosol. Cytidylate Kinase (EC 2.7.4.14, 2.7.4.25), encoded by lpk:LACPI_1453.
- CDP + trdrd <=> H2O + dCDP + trdox in the cytosol. 2'-Deoxycytidine diphosphate:oxidized-thioredoxin 2'-oxidoreductase (EC 1.17.4.1), encoded by apr:Apre_1700 or lpk:LACPI_1229 or lpk:LACPI_1228 or jpo:G7058_09485.
- ATP + dCDP <=> ADP + dCTP in the cytosol. Dcdp Phosphotransferase (EC 2.7.4.6), encoded by lpk:LACPI_1367.
- dCTP + H2O => PPi + 2 H+ + dCMP in the cytosol. dCTP nucleotidohydrolase (EC 3.6.1.12, 3.6.1.65, 3.6.1.9), encoded by msx:AU14_02600.
- H2O + dCMP => Phosphate + Deoxycytidine in the cytosol. 5'-Nucleotidase (Dcmp) (EC 3.1.3.-, 3.1.3.5), encoded by llm:llmg_0192.
- Deoxycytidine + H2O + H+ <=> NH3 + Deoxyuridine in the cytosol. Deoxycytidine aminohydrolase (EC 3.5.4.14, 3.5.4.5), encoded by sagp:V193_04415 or lrn:CMV25_00480.
- Deoxyuridine + ATP <=> ADP + H+ + dUMP in the cytosol. ATP:deoxyuridine 5'-phosphotransferase (EC 2.7.1.21), encoded by lpk:LACPI_0742.
- dUMP + ATP + H+ <=> ADP + dUDP in the cytosol. ATP:dUMP phosphotransferase (EC 2.7.4.4, 2.7.4.9), encoded by lpk:LACPI_1718.
- dUTP + Cytidine <=> CMP + H+ + dUDP in the cytosol. dUTP:cytidine 5'-phosphotransferase (EC 2.7.1.48), encoded by lpk:LACPI_0980.
- UDP + trdrd <=> H2O + dUDP + trdox in the cytosol. 2'-Deoxyuridine 5'-diphosphate:oxidized-thioredoxin (EC 1.17.4.1), encoded by apr:Apre_1700 or lpk:LACPI_1229 or lpk:LACPI_1228 or jpo:G7058_09485.
- ATP + dUDP <=> ADP + dUTP in the cytosol. Dudp Phosphotransferase (EC 2.7.4.6), encoded by lpk:LACPI_1367.
- H2O + dUTP => PPi + 2 H+ + dUMP in the cytosol. Dutp Pyrophosphatase (EC 3.6.1.19, 3.6.1.23), encoded by lpk:LACPI_1185 or ntr:B0W44_04475 or lrn:CMV25_03355.
- 5-10-Methylenetetrahydrofolate + dUMP => dTMP + Dihydrofolate in the cytosol. 5,10-Methylenetetrahydrofolate:dUMP C-methyltransferase (EC 2.1.1.45), encoded by lpk:LACPI_1090.
- dTMP + ATP + H+ <=> ADP + dTDP in the cytosol. Thymidylate Kinase (EC 2.7.4.12, 2.7.4.13, 2.7.4.9), encoded by lpk:LACPI_1718.
- TTP + Cytidine <=> dTDP + CMP + H+ in the cytosol. dTTP:cytidine 5'-phosphotransferase (EC 2.7.1.48), encoded by lpk:LACPI_0980.
- ATP + dTDP <=> ADP + TTP in the cytosol. Dtdp Phosphotransferase (EC 2.7.4.6), encoded by lpk:LACPI_1367.
- Thymidine + ATP <=> dTMP + ADP + H+ in the cytosol. ATP:thymidine 5'-phosphotransferase (EC 2.7.1.21), encoded by lpk:LACPI_0742.
- H2O + dTMP => Phosphate + Thymidine in the cytosol. 5'-nucleotidase (dTMP) (EC 3.1.3.35, 3.1.3.5), encoded by llm:llmg_0192.
- H2O + dUMP => Phosphate + Deoxyuridine in the cytosol. 5'-Nucleotidase (Dump) (EC 3.1.3.5), encoded by llm:llmg_0192.
- NADPH + H+ + trdox <=> NADP + trdrd in the cytosol. Thioredoxin Reductase (Nadph) (EC 1.6.4.5, 1.8.1.9), encoded by taci:TDSAC_0959 or chh:A0O34_03975 or msal:DSM43276_02439 or lpk:LACPI_1578 or pel:SAR11G3_00896.
- UTP + Cytidine <=> UDP + CMP + H+ in the cytosol. UTP:cytidine 5'-phosphotransferase (EC 2.7.1.48), encoded by lpk:LACPI_0980.
- dGTP + Cytidine <=> CMP + H+ + dGDP in the cytosol. dGTP:cytidine 5'-phosphotransferase (EC 2.7.1.48), encoded by lpk:LACPI_0980.
- ATP + Cytidine <=> ADP + CMP + H+ in the cytosol. ATP:cytidine 5'-phosphotransferase (EC 2.7.1.-, 2.7.1.213, 2.7.1.48), encoded by lpk:LACPI_0980.
- GTP + Cytidine <=> GDP + CMP + H+ in the cytosol. GTP:cytidine 5'-phosphotransferase (EC 2.7.1.-, 2.7.1.48), encoded by lpk:LACPI_0980.
- dATP + Cytidine <=> dADP + CMP + H+ in the cytosol. dATP:cytidine 5'-phosphotransferase (EC 2.7.1.48), encoded by lpk:LACPI_0980.
- H2O + H+ + Cytidine <=> NH3 + Uridine in the cytosol. Cytidine Deaminase (EC 3.5.4.5), encoded by sagp:V193_04415 or lrn:CMV25_00480.
- NAD + S-Dihydroorotate <=> NADH + H+ + Orotate in the cytosol. (S)-Dihydroorotate:Nad+ Oxidoreductase (EC 1.3.1.14, 1.3.3.2), encoded by lpk:LACPI_1026.
- Hydracrylic acid + NADP <=> NADPH + H+ + 3-Oxopropanoate in the cytosol. 3-Hydroxypropionate:Nadp+ Oxidoreductase (EC 1.1.1.-, 1.1.1.298), encoded by xyl:ET495_16080.
- ATP + UDP <=> ADP + UTP in the cytosol. ATP:UDP phosphotransferase (EC 2.7.4.6), encoded by lpk:LACPI_1367.
- H2O + ATP + L-Glutamine + UTP => ADP + Phosphate + L-Glutamate + CTP + 2 H+ in the cytosol. CTP synthase (EC 6.3.4.2), encoded by lrn:CMV25_01955.
- ATP + CDP <=> ADP + CTP in the cytosol. ATP:CDP phosphotransferase (EC 2.7.4.6), encoded by lpk:LACPI_1367.
- ATP + NH3 + UTP => ADP + Phosphate + CTP + 2 H+ in the cytosol. Utp:Ammonia Ligase (Adp-Forming) (EC 6.3.4.2), encoded by lrn:CMV25_01955.
- 2'-Deoxy-5-hydroxymethylcytidine-5'-diphosphate + ATP <=> 2'-Deoxy-5-hydroxymethylcytidine-5'-triphosphate + ADP in the cytosol. Atp:2'-Deoxy-5-Hydroxymethylcytidine-5'-Diphosphate Phosphotransferase (EC 2.7.4.6), encoded by lpk:LACPI_1367.
- ATP + CMP + H+ <=> ADP + CDP in the cytosol. Cytidylate Kinase (EC 2.7.4.14, 2.7.4.25), encoded by lpk:LACPI_1453.
- H+ + Orotidylic acid => CO2 + UMP in the cytosol. ODCase (EC 4.1.1.23), encoded by lrn:CMV25_09300.
- H2O + CMP => Phosphate + Cytidine in the cytosol. Cytidine-5'-Monophosphate Phosphohydrolase (EC 3.1.3.5, 3.1.3.91), encoded by llm:llmg_0192.

Genes: lpk:LACPI_0980, lpk:LACPI_1718, lpk:LACPI_1021, lpk:LACPI_1022, haxi:HAALTHF_04080n, lpk:LACPI_1845, lpk:LACPI_1453, smag:AN936_04810, lpk:LACPI_1020, taci:TDSAC_0959, chh:A0O34_03975, msal:DSM43276_02439, lpk:LACPI_1578, pel:SAR11G3_00896, lrn:CMV25_09380, msx:AU14_02600, lpk:LACPI_1185, ntr:B0W44_04475, lrn:CMV25_03355, lpk:LACPI_1018, lpk:LACPI_0580, xyl:ET495_16080, apr:Apre_1700, lpk:LACPI_1229, lpk:LACPI_1228, jpo:G7058_09485, lpk:LACPI_1367, lpk:LACPI_0826, lpk:LACPI_0742, lpk:LACPI_1499, lpk:LACPI_1420, lpk:LACPI_1026, sagp:V193_04415, lrn:CMV25_00480, lrn:CMV25_01955, lpk:LACPI_1090, lrn:CMV25_09300, llm:llmg_0192, lpk:LACPI_1043

Subsystem: Pyrimidine metabolism